MapMan bin: Cytoskeleton organisation > microtubular network > microtubule dynamics
Species: Dioscorea dumetorum
Database: MapMan bin assignment (PLAZA 5.0)
Identifier: 20.1.5
Parent bin: Cytoskeleton organisation > microtubular network
Child terms with annotated genes: Cytoskeleton organisation > microtubular network > microtubule dynamics > microtubule (MT) plus-end-tracking (4); Cytoskeleton organisation > microtubular network > microtubule dynamics > microtubule-stabilizing factor (WDL) (5); Cytoskeleton organisation > microtubular network > microtubule dynamics > microtubule growth pause state regulator (SPR2) (1); Cytoskeleton organisation > microtubular network > microtubule dynamics > cortical microtubule organisation (14)

Cytoskeleton organisation > microtubular network > microtubule dynamics > microtubule (MT) plus-end-tracking (4):
DDU002G0657, DDU049G0361, DDU274G0522, DDU316G0037

Cytoskeleton organisation > microtubular network > microtubule dynamics > microtubule-stabilizing factor (WDL) (5):
DDU211G0011, DDU242G0006, DDU404G0011, DDU506G0207, DDU693G0567

Cytoskeleton organisation > microtubular network > microtubule dynamics > microtubule growth pause state regulator (SPR2) (1):
- DDU509G0332

Cytoskeleton organisation > microtubular network > microtubule dynamics > cortical microtubule organisation (14):
- DDU261G0018
- DDU272G0580
- DDU469G0048
- DDU494G0011
- DDU512G0100
- DDU512G0334
- DDU539G0096
- DDU556G0661
- DDU727G0003
- DDU728G0010
- DDU739G0002
- DDU848G0008
- DDU879G0160
- DDU879G0498
